Nucleotide Metabolism in Paracoccus sphaerophysae HAMBI 3106
Subsystem of EMBL GEMs Paracoccus sphaerophysae HAMBI 3106, a genome-scale metabolic model of Paracoccus sphaerophysae HAMBI 3106. It holds 3 reactions and 3 genes.
The model file names no subsystems; reactions are grouped by the subsystem or pathway that their identifiers have in BiGG, VMH, KEGG or MetaCyc, so a group may be only a fragment of its pathway.

- AMP + Inorganic triphosphate <=> ADP + Diphosphate in the cytosol. Adenylate kinase (Inorganic triphosphate) (EC 2.7.4.3), encoded by WP_036719845.1.
- ATP + Ammonium + UTP => ADP + CTP + 2 H+ + Phosphate in the cytosol. CTP synthase  NH3 (EC 6.3.4.2), encoded by WP_036717843.1.
- H+ + H2O + 5-Methylcytosine <=> Ammonium + Thymine in the cytosol. 5-Methylcytosine aminohydrolase (EC 3.5.4.1), encoded by WP_084115957.1.

Genes: WP_036719845.1, WP_036717843.1, WP_084115957.1